Pathway: Ether lipid metabolism - Trichosurus vulpecula (common brushtail)
KEGG pathway tvp00565
Organism: Trichosurus vulpecula (common brushtail) (Eukaryotes > Animals > Mammals > other Metatheria)
Derived from the reference map by orthology, which does not show that the pathway is active here.
Class: Metabolism > Lipid metabolism

[Sulfoglycolipids biosynthesis, ceramide/1-alkyl-2-acylglycerol => sulfatide/seminolipid (module M00067, complete in this genome)]
1. N-Acylsphingosine => Galactosylceramide. UDP-alpha-D-galactose + N-Acylsphingosine <=> UDP + Galactosylceramide (R01500, EC 2.4.1.47). Catalysed by ceramide galactosyltransferase: UGT8 (118852811).
2. Galactosylceramide => Sulfatide. 3'-Phosphoadenylyl sulfate + Galactosylceramide <=> Adenosine 3',5'-bisphosphate + Sulfatide (R04017, EC 2.8.2.11). Catalysed by galactosylceramide sulfotransferase: 118834601.
3. New starting compound: 1-Alkyl-2-acylglycerol => Galactosyl-1-alkyl-2-acylglycerol. 1-Alkyl-2-acylglycerol + UDP-alpha-D-galactose <=> Galactosyl-1-alkyl-2-acylglycerol + UDP (R10804, EC 2.4.1.47). Catalysed by ceramide galactosyltransferase: UGT8.
4. Galactosyl-1-alkyl-2-acylglycerol => Seminolipid. 3'-Phosphoadenylyl sulfate + Galactosyl-1-alkyl-2-acylglycerol <=> Adenosine 3',5'-bisphosphate + Seminolipid (R10805, EC 2.8.2.11). Catalysed by galactosylceramide sulfotransferase: 118834601.

[Further reactions]
- 1-(1-Alkenyl)-sn-glycero-3-phosphoethanolamine => O-1-Alk-1-enyl-2-acyl-sn-glycero-3-phosphoethanolamine. Acyl-CoA + 1-(1-Alkenyl)-sn-glycero-3-phosphoethanolamine <=> CoA + O-1-Alk-1-enyl-2-acyl-sn-glycero-3-phosphoethanolamine (R04413, EC 2.3.1.121). Catalysed by lysophospholipid acyltransferase: LPCAT4 (118830193).
- O-1-Alk-1-enyl-2-acyl-sn-glycero-3-phosphoethanolamine => 1-(1-Alkenyl)-sn-glycero-3-phosphoethanolamine. O-1-Alk-1-enyl-2-acyl-sn-glycero-3-phosphoethanolamine + H2O <=> 1-(1-Alkenyl)-sn-glycero-3-phosphoethanolamine + Carboxylate (R07379, EC 3.1.1.4). Catalysed by secretory phospholipase A2: 118839499, 118839500, 118839501, PLA2G2F (118839506), PLA2G12A (118854116); phospholipase B1, membrane-associated: PLB1 (118842383); cytosolic phospholipase A2: PLA2G4E (118829281), PLA2G4F (118829366), 118829823, PLA2G4D (118829825), 118836273, 118838979, PLA2G4A (118845388); calcium-independent phospholipase A2: PLA2G6 (118850042); HRAS-like suppressor 3: 118854391.
- 1-(1-Alkenyl)-sn-glycero-3-phosphoethanolamine => 1-(1-Alkenyl)-sn-glycerol. 1-(1-Alkenyl)-sn-glycero-3-phosphoethanolamine + H2O <=> 1-(1-Alkenyl)-sn-glycerol + Ethanolamine phosphate (R07380, EC 3.1.4.-). Catalysed by ectonucleotide pyrophosphatase/phosphodiesterase family member 6: ENPP6 (118854181).
- 1-(1-Alkenyl)-sn-glycero-3-phosphoethanolamine => 1-(1-Alkenyl)-sn-glycero-3-phosphate. 1-(1-Alkenyl)-sn-glycero-3-phosphoethanolamine + H2O <=> 1-(1-Alkenyl)-sn-glycero-3-phosphate + Ethanolamine (R07388, EC 3.1.4.39). Catalysed by ectonucleotide pyrophosphatase/phosphodiesterase family member 2: ENPP2 (118832140); lysophospholipase D: GDPD3 (118830979), GDPD1 (118848830).
- O-1-Alk-1-enyl-2-acyl-sn-glycero-3-phosphoethanolamine <=> 1-Alkenyl-2-acylglycerol. O-1-Alk-1-enyl-2-acyl-sn-glycero-3-phosphoethanolamine + CMP <=> 1-Alkenyl-2-acylglycerol + CDP-ethanolamine (R07384, EC 2.7.8.1). Catalysed by ethanolaminephosphotransferase: 118833926, SELENOI (118840982); choline/ethanolamine phosphotransferase: CEPT1 (118856459).
- O-1-Alk-1-enyl-2-acyl-sn-glycero-3-phosphoethanolamine => 2-Acyl-1-(1-alkenyl)-sn-glycero-3-phosphate. O-1-Alk-1-enyl-2-acyl-sn-glycero-3-phosphoethanolamine + H2O <=> 2-Acyl-1-(1-alkenyl)-sn-glycero-3-phosphate + Ethanolamine (R07385, EC 3.1.4.4). Catalysed by phospholipase D1/2: PLD1 (118846580), PLD2 (118858333); phospholipase D3/4: PLD3 (118837630), PLD4 (118844970).
- 1-Alkyl-2-acetyl-sn-glycerol => 2-Acetyl-1-alkyl-sn-glycero-3-phosphocholine. CDP-choline + 1-Alkyl-2-acetyl-sn-glycerol <=> CMP + 2-Acetyl-1-alkyl-sn-glycero-3-phosphocholine (R04321, EC 2.7.8.2). Catalysed by diacylglycerol cholinephosphotransferase: CHPT1 (118849796); choline/ethanolamine phosphotransferase: CEPT1.
- 2-Acetyl-1-alkyl-sn-glycero-3-phosphocholine => 1-Organyl-2-lyso-sn-glycero-3-phosphocholine. 2-Acetyl-1-alkyl-sn-glycero-3-phosphocholine + H2O <=> 1-Organyl-2-lyso-sn-glycero-3-phosphocholine + Acetate (R04452, EC 3.1.1.47). Catalysed by platelet-activating factor acetylhydrolase: PAFAH2 (118838245), PLA2G7 (118858375); platelet-activating factor acetylhydrolase IB subunit alpha: PAFAH1B1 (118858652); platelet-activating factor acetylhydrolase IB subunit beta/gamma: PAFAH1B2 (118837716), PAFAH1B3 (118838133).
- 1-Organyl-2-lyso-sn-glycero-3-phosphocholine => 2-Acetyl-1-alkyl-sn-glycero-3-phosphocholine. Acetyl-CoA + 1-Organyl-2-lyso-sn-glycero-3-phosphocholine <=> CoA + 2-Acetyl-1-alkyl-sn-glycero-3-phosphocholine (R03437, EC 2.3.1.67). Catalysed by lysophosphatidylcholine acyltransferase / lyso-PAF acetyltransferase: LPCAT1 (118834268), LPCAT2 (118844903), 118845327; lysophospholipid acyltransferase: LPCAT4.
- 1-Organyl-2-lyso-sn-glycero-3-phosphocholine => 1-Radyl-2-acyl-sn-glycero-3-phosphocholine. Acyl-CoA + 1-Organyl-2-lyso-sn-glycero-3-phosphocholine <=> CoA + 1-Radyl-2-acyl-sn-glycero-3-phosphocholine (R03438, EC 2.3.1.23). Catalysed by lysophosphatidylcholine acyltransferase / lyso-PAF acetyltransferase: LPCAT1, LPCAT2, 118845327.
- 1-Radyl-2-acyl-sn-glycero-3-phosphocholine => 1-Organyl-2-lyso-sn-glycero-3-phosphocholine. 1-Radyl-2-acyl-sn-glycero-3-phosphocholine + H2O <=> 1-Organyl-2-lyso-sn-glycero-3-phosphocholine + Carboxylate (R07387, EC 3.1.1.4). Catalysed by secretory phospholipase A2: 118839499, 118839500, 118839501, PLA2G2F, PLA2G12A; phospholipase B1, membrane-associated: PLB1; cytosolic phospholipase A2: PLA2G4E, PLA2G4F, 118829823, PLA2G4D, 118836273, 118838979, PLA2G4A; calcium-independent phospholipase A2: PLA2G6; HRAS-like suppressor 3: 118854391.
- 2-Acyl-1-alkyl-sn-glycero-3-phosphate => 1-Alkyl-2-acylglycerol. 2-Acyl-1-alkyl-sn-glycero-3-phosphate + H2O <=> 1-Alkyl-2-acylglycerol + Orthophosphate (R04162, EC 3.1.3.4). Catalysed by phospholipid phosphatase: PLPP3 (118846065), PLPP1 (118851412), PLPP2 (118852682).
- 1-Alkyl-2-acylglycerol => 1-Alkyl-2-acylglycerophosphoethanolamine. CDP-ethanolamine + 1-Alkyl-2-acylglycerol <=> CMP + 1-Alkyl-2-acylglycerophosphoethanolamine (R06364, EC 2.7.8.1). Catalysed by ethanolaminephosphotransferase: 118833926, SELENOI; choline/ethanolamine phosphotransferase: CEPT1.
- 1-Alkyl-2-acylglycerophosphoethanolamine => O-1-Alk-1-enyl-2-acyl-sn-glycero-3-phosphoethanolamine. 1-Alkyl-2-acylglycerophosphoethanolamine + 2 Ferrocytochrome b5 + Oxygen + 2 H+ <=> O-1-Alk-1-enyl-2-acyl-sn-glycero-3-phosphoethanolamine + 2 Ferricytochrome b5 + 2 H2O (R04571, EC 1.14.19.77). Catalysed by plasmanylethanolamine desaturase: 118841475.
- 1-Alkyl-2-acylglycerol => 1-Radyl-2-acyl-sn-glycero-3-phosphocholine. 1-Alkyl-2-acylglycerol + CDP-choline <=> 1-Radyl-2-acyl-sn-glycero-3-phosphocholine + CMP (R07389, EC 2.7.8.2). Catalysed by diacylglycerol cholinephosphotransferase: CHPT1; choline/ethanolamine phosphotransferase: CEPT1.
- Acylglycerone phosphate => O-Alkylglycerone phosphate. Acylglycerone phosphate + Long-chain alcohol <=> O-Alkylglycerone phosphate + Long-chain acid anion (R04311, EC 2.5.1.26). Catalysed by alkyldihydroxyacetonephosphate synthase: AGPS (118836082), 118846145.

[Modules complete in this genome]
- Sulfoglycolipids biosynthesis, ceramide/1-alkyl-2-acylglycerol => sulfatide/seminolipid (M00067)
